Vibrio_splendidus_S51_bc46_testmultiplegenomes (TheMEMOLab/SalmonMicrobialGenomeAtlas_SMGA), a genome-scale metabolic model of Vibrio splendidus: subsystems with one or two reactions
The model file names no subsystems; reactions are grouped by the subsystem or pathway that their identifiers have in BiGG, VMH, KEGG or MetaCyc, so a group may be only a fragment of its pathway.

- H2O + Diphosphate -> H+ + 2 Phosphate in the cytosol. diphosphate phosphohydrolase (EC 3.6.1.1), encoded by Vibrio_splendidus_S51_bc46__testmultiplegenomes.RAST.CDS.977 or Vibrio_splendidus_S51_bc46__testmultiplegenomes.RAST.CDS.1116.
Subsystem: (aminomethyl)phosphonate degradation

- H+ + NAD+ + 2 Fe2+ <-> NADH + 2 Iron (Fe3+) in the cytosol. Fe2 plus NAD plus oxidoreductase (EC 1.16.1.7), encoded by unknown gene.
Subsystem: iron reduction and absorption

- Pyruvate + NAD+ + CoA -> CO2 + NADH + Acetyl-CoA in the cytosol. pyruvate NAD plus 2 oxidoreductase CoA acetylating (EC 1.2.1.-, 1.2.1.M10, 1.2.4.1), encoded by Vibrio_splendidus_S51_bc46__testmultiplegenomes.RAST.CDS.2929 or Vibrio_splendidus_S51_bc46__testmultiplegenomes.RAST.CDS.2643 or Vibrio_splendidus_S51_bc46__testmultiplegenomes.RAST.CDS.2641 or Vibrio_splendidus_S51_bc46__testmultiplegenomes.RAST.CDS.2642.
Subsystem: pyruvate fermentation to acetate and lactate I

- O2 + Hydrogen peroxide -> 2 H+ + 2 Superoxide anion in the cytosol. superoxide superoxide oxidoreductase (EC 1.15.1.1), encoded by Vibrio_splendidus_S51_bc46__testmultiplegenomes.RAST.CDS.2965 or Vibrio_splendidus_S51_bc46__testmultiplegenomes.RAST.CDS.2218.
Subsystem: superoxide radicals degradation

- L-Alanine <-> D-Alanine in the cytosol. alanine racemase (EC 5.1.1.1), encoded by Vibrio_splendidus_S51_bc46__testmultiplegenomes.RAST.CDS.305.
- ATP + 2 D-Alanine -> H+ + ADP + Phosphate + D-Alanyl-D-alanine in the cytosol. D alanine D alanine ligase ADP forming (EC 6.3.2.4), encoded by Vibrio_splendidus_S51_bc46__testmultiplegenomes.RAST.CDS.3426.
Subsystem: D-Alanine metabolism

- H+ + FAD + Succinate -> Fumarate + FADH2 in the cytosol. Succinate acceptor oxidoreductase (EC 1.3.99.1), encoded by Vibrio_splendidus_S51_bc46__testmultiplegenomes.RAST.CDS.2319 or Vibrio_splendidus_S51_bc46__testmultiplegenomes.RAST.CDS.2320 or Vibrio_splendidus_S51_bc46__testmultiplegenomes.RAST.CDS.275 or Vibrio_splendidus_S51_bc46__testmultiplegenomes.RAST.CDS.274.
- NADPH + Propenoyl-CoA <-> NADP+ + Propanoyl-CoA in the cytosol. propanoyl CoA NADP plus 2 oxidoreductase (EC 1.3.1.-, 1.3.1.84), encoded by Vibrio_splendidus_S51_bc46__testmultiplegenomes.RAST.CDS.16.
Subsystem: Carbon fixation pathways in prokaryotes

- H2O + L-Tryptophan -> Ammonium + Pyruvate + Indole in the cytosol. L tryptophan indole lyase deaminating pyruvate forming (EC 4.1.99.1), encoded by Vibrio_splendidus_S51_bc46__testmultiplegenomes.RAST.CDS.1832.
- 2 Amino 3 carboxymuconate semialdehyde -> H2O + Quinolinate in the cytosol. R04293, encoded by unknown gene.
Subsystem: Tryptophan metabolism

- Pyruvate + 2 Aminoethyl phosphonate <-> L-Alanine + ppaca in the cytosol. 2 Aminoethylphosphonate pyruvate aminotransferase (EC 2.6.1.37), encoded by Vibrio_splendidus_S51_bc46__testmultiplegenomes.RAST.CDS.3777.
- H2O + ppaca -> H+ + Phosphate + Acetaldehyde in the cytosol. 2 Phosphonoacetaldehyde phosphonohydrolase (EC 3.11.1.1), encoded by Vibrio_splendidus_S51_bc46__testmultiplegenomes.RAST.CDS.3779.
Subsystem: Phosphonate and phosphinate metabolism

- NADP+ + D-Glucose 6-phosphate -> H+ + NADPH + 6-phospho-D-glucono-1,5-lactone in the cytosol. D glucose 6 phosphate NADP plus 1 oxidoreductase (EC 1.1.1.363, 1.1.1.49), encoded by Vibrio_splendidus_S51_bc46__testmultiplegenomes.RAST.CDS.1774.
Subsystem: pentose phosphate pathway (oxidative branch) I

- 2 H+ + NADH + Beta-Alanine <-> H2O + NAD+ + Beta-Aminopropion aldehyde in the cytosol. 3 aminopropanal NAD plus oxidoreductase (EC 1.2.1.-, 1.2.1.19, 1.2.1.3), encoded by Vibrio_splendidus_S51_bc46__testmultiplegenomes.RAST.CDS.4494 or Vibrio_splendidus_S51_bc46__testmultiplegenomes.RAST.CDS.4151 or Vibrio_splendidus_S51_bc46__testmultiplegenomes.RAST.CDS.4463 or Vibrio_splendidus_S51_bc46__testmultiplegenomes.RAST.CDS.1879.
- ATP + Beta-Alanine + pant_R -> 2 H+ + Diphosphate + AMP + pnto_R in the cytosol. Pantoate beta alanine ligase AMP forming (EC 6.3.2.1), encoded by Vibrio_splendidus_S51_bc46__testmultiplegenomes.RAST.CDS.2634.
Subsystem: beta-Alanine metabolism

- ATP + CoA + Propionate (n-C3:0) -> H+ + Diphosphate + AMP + Propanoyl-CoA in the cytosol. Propanoate CoA ligase AMP forming (EC 6.2.1.1, 6.2.1.17), encoded by Vibrio_splendidus_S51_bc46__testmultiplegenomes.RAST.CDS.1756.
Subsystem: beta-alanine biosynthesis II

- Phosphoenolpyruvate + Dihydroxyacetone <-> Pyruvate + Dihydroxyacetone phosphate in the cytosol. Phosphoenolpyruvate glycerone phosphotransferase (EC 2.7.1.121), encoded by Vibrio_splendidus_S51_bc46__testmultiplegenomes.RAST.CDS.2365.
Subsystem: glycerol degradation V

- H2O + 1D-myo-Inositol 1-phosphate -> Phosphate + Myo-Inositol in the cytosol. 1D myo Inositol 1 phosphate phosphohydrolase (EC 3.1.3.25), encoded by Vibrio_splendidus_S51_bc46__testmultiplegenomes.RAST.CDS.595.
- H2O + 1D-myo-Inositol 4-phosphate -> Phosphate + Myo-Inositol in the cytosol. 1D myo Inositol 4 phosphate phosphohydrolase (EC 3.1.3.25), encoded by Vibrio_splendidus_S51_bc46__testmultiplegenomes.RAST.CDS.595.
Subsystem: Inositol phosphate metabolism

- ATP + CoA + Acetoacetate -> H+ + Diphosphate + AMP + Acetoacetyl-CoA in the cytosol. Acetoacetate CoA ligase AMP forming (EC 6.2.1.16), encoded by (Vibrio_splendidus_S51_bc46__testmultiplegenomes.RAST.CDS.2550 or Vibrio_splendidus_S51_bc46__testmultiplegenomes.RAST.CDS.2293 or Vibrio_splendidus_S51_bc46__testmultiplegenomes.RAST.CDS.396 or Vibrio_splendidus_S51_bc46__testmultiplegenomes.RAST.CDS.3379) or Vibrio_splendidus_S51_bc46__testmultiplegenomes.RAST.CDS.4237.
- H+ + NADH + Butanal -> NAD+ + Butanol in the cytosol. R03544 (EC 1.1.1.-), encoded by Vibrio_splendidus_S51_bc46__testmultiplegenomes.RAST.CDS.4149.
Subsystem: Butanoate metabolism

- D-Arabinose 5-phosphate <-> D-Ribulose 5-phosphate in the cytosol. D arabinose 5 phosphate aldose ketose isomerase (EC 5.3.1.13), encoded by Vibrio_splendidus_S51_bc46__testmultiplegenomes.RAST.CDS.2799.
Subsystem: superpathway of (Kdo)2-lipid A biosynthesis

- ATP + Sedoheptulose 7-phosphate -> H+ + ADP + Sedoheptulose 1,7-bisphosphate in the cytosol. ATP Sedoheptulose 7 phosphate 1 phosphotransferase (EC 2.7.1.11), encoded by Vibrio_splendidus_S51_bc46__testmultiplegenomes.RAST.CDS.2959.
Subsystem: sedoheptulose bisphosphate bypass

- Pyruvate + L-Aspartate 4-semialdehyde -> 2 H2O + H+ + 2,3-Dihydrodipicolinate in the cytosol. L Aspartate 4 semialdehyde hydro lyase adding pyruvate and cyclizing (EC 4.2.1.52), encoded by Vibrio_splendidus_S51_bc46__testmultiplegenomes.RAST.CDS.2380.
Subsystem: L-lysine biosynthesis I

- H+ + 2c25dho -> CO2 + 5-Oxo-4,5-dihydrofuran-2-acetate in the cytosol. 4 Carboxymuconolactone carboxy lyase (EC 4.1.1.44), encoded by Vibrio_splendidus_S51_bc46__testmultiplegenomes.RAST.CDS.4430.
- H2O + 5-Oxo-4,5-dihydrofuran-2-acetate -> H+ + 3-Oxoadipate in the cytosol. 4 carboxymethylbut 3 en 4 olide enol lactonohydrolase (EC 3.1.1.24), encoded by Vibrio_splendidus_S51_bc46__testmultiplegenomes.RAST.CDS.1291 or Vibrio_splendidus_S51_bc46__testmultiplegenomes.RAST.CDS.422.
Subsystem: Benzoate degradation

- H2O + 4-nitrophenyl phosphate(2-) -> Phosphate + 4-Nitrophenol in the cytosol. 4 Nitrophenyl phosphate phosphohydrolase (EC 3.1.3.1, 3.1.3.2, 3.1.3.41), encoded by Vibrio_splendidus_S51_bc46__testmultiplegenomes.RAST.CDS.3558 or Vibrio_splendidus_S51_bc46__testmultiplegenomes.RAST.CDS.2253 or Vibrio_splendidus_S51_bc46__testmultiplegenomes.RAST.CDS.4529.
Subsystem: Aminobenzoate degradation

- H2O + Isochorismate -> Pyruvate + 2,3-Dihydro-2,3-dihydroxybenzoate in the cytosol. Isochorismate pyruvate hydrolase (EC 3.3.2.1), encoded by Vibrio_splendidus_S51_bc46__testmultiplegenomes.RAST.CDS.4179 or Vibrio_splendidus_S51_bc46__testmultiplegenomes.RAST.CDS.3899 or Vibrio_splendidus_S51_bc46__testmultiplegenomes.RAST.CDS.1162.
Subsystem: Biosynthesis of siderophore group nonribosomal peptides

- L-Glutamate + L-3-Cyanoalanine <-> H2O + Gamma-Glutamyl-beta-cyanoalanine in the cytosol. 5 Glutamyl peptide amino acid 5 glutamyltransferase (EC 2.3.2.2), encoded by Vibrio_splendidus_S51_bc46__testmultiplegenomes.RAST.CDS.3554 or Vibrio_splendidus_S51_bc46__testmultiplegenomes.RAST.CDS.3097.
Subsystem: Cyanoamino acid metabolism

- NAD+ + 2-Deoxy-D-gluconate <-> H+ + NADH + 3-Dehydro-2-deoxy-D-gluconate in the cytosol. R04049 (EC 1.1.1.125), encoded by Vibrio_splendidus_S51_bc46__testmultiplegenomes.RAST.CDS.3915.
Subsystem: 2-deoxy-D-glucose 6-phosphate degradation

- Isopentenyl diphosphate + Farnesyl diphosphate -> H+ + Diphosphate + Trans,trans,cis-Geranylgeranyl diphosphate in the cytosol. Farnesyl diphosphate Isopentenyl diphosphate farnesyl cistransferase (EC 2.5.1.-), encoded by Vibrio_splendidus_S51_bc46__testmultiplegenomes.RAST.CDS.2421.
Subsystem: rubber biosynthesis

- ATP + Formate + N1-(5-Phospho-D-ribosyl)glycinamide -> H+ + ADP + Phosphate + N2-Formyl-N1-(5-phospho-D-ribosyl)glycinamide in the cytosol. glycinamide ribonucleotide transformylase (EC 2.1.2.-), encoded by Vibrio_splendidus_S51_bc46__testmultiplegenomes.RAST.CDS.1373.
Subsystem: superpathway of purine nucleotides de novo biosynthesis II

- NADP+ + Hydroxymethylglutathione <-> H+ + NADPH + S-Formylglutathione in the cytosol. S hydroxymethylglutathione NADP plus oxidoreductase (EC 1.1.1.284), encoded by Vibrio_splendidus_S51_bc46__testmultiplegenomes.RAST.CDS.4468.
Subsystem: formaldehyde oxidation II (glutathione-dependent)

- Isopentenyl diphosphate + Geranylgeranyl diphosphate -> H+ + Diphosphate + All trans Pentaprenyl diphosphate in the cytosol. geranylgeranyl diphosphate isopentenyl diphosphate transtransferase (EC 2.5.1.81), encoded by Vibrio_splendidus_S51_bc46__testmultiplegenomes.RAST.CDS.370.
Subsystem: ophiobolin F biosynthesis

- Glycerol [cytosol] <-> Glycerol [extracellular space]. RXN0 1683cemaizeexpGLYCEROL, encoded by Vibrio_splendidus_S51_bc46__testmultiplegenomes.RAST.CDS.4065.
Subsystem: glycerol degradation I

- ATP + CoA + Tetradecanoate (n-C14:0) -> H+ + Diphosphate + AMP + Tetradecanoyl-CoA (n-C14:0CoA) in the cytosol. acyl coenzyme A ligase (EC 6.2.1.3), encoded by Vibrio_splendidus_S51_bc46__testmultiplegenomes.RAST.CDS.2550 or Vibrio_splendidus_S51_bc46__testmultiplegenomes.RAST.CDS.3379 or Vibrio_splendidus_S51_bc46__testmultiplegenomes.RAST.CDS.396 or Vibrio_splendidus_S51_bc46__testmultiplegenomes.RAST.CDS.2293.
- ATP + CoA + Octadecanoate (n-C18:0) -> H+ + Diphosphate + AMP + Stearoyl-CoA (n-C18:0CoA) in the cytosol. acyl coenzyme A ligase (EC 6.2.1.3), encoded by Vibrio_splendidus_S51_bc46__testmultiplegenomes.RAST.CDS.2550 or Vibrio_splendidus_S51_bc46__testmultiplegenomes.RAST.CDS.2293 or Vibrio_splendidus_S51_bc46__testmultiplegenomes.RAST.CDS.3379 or Vibrio_splendidus_S51_bc46__testmultiplegenomes.RAST.CDS.396.
Subsystem: long-chain fatty acid activation

- S-Ribosyl-L-homocysteine -> 4,5-dihydroxy-2,3-pentanedione + L-Homocysteine in the cytosol. S ribosylhomocysteine lyase (EC 4.4.1.21), encoded by Vibrio_splendidus_S51_bc46__testmultiplegenomes.RAST.CDS.2661.
Subsystem: S-adenosyl-L-methionine cycle I

- H2O + L-ascorbate-6-phosphate -> 3-keto-L-gulonate-6-phosphate in the cytosol. R07677 (EC 3.1.1.-), encoded by Vibrio_splendidus_S51_bc46__testmultiplegenomes.RAST.CDS.4047.
Subsystem: Ascorbate and aldarate metabolism

- ATP + Lipoate -> Diphosphate + Lipoyl-AMP(1-) in the cytosol. ATP lipoate adenylyltransferase (EC 2.7.7.63), encoded by Vibrio_splendidus_S51_bc46__testmultiplegenomes.RAST.CDS.4100.
- ATP + Lipoate -> Diphosphate + Lipoyl-AMP(1-) in the cytosol. ATP lipoate adenylyltransferase (EC 2.7.7.63), encoded by Vibrio_splendidus_S51_bc46__testmultiplegenomes.RAST.CDS.4100.
Subsystem: Lipoic acid metabolism

- ATP + ACP + Decanoate (n-C10:0) -> H+ + Diphosphate + AMP + Decanoyl-ACP (n-C10:0ACP) in the cytosol. acyl acyl carrier protein synthetase n C10 0 (EC 6.2.1.20), encoded by Vibrio_splendidus_S51_bc46__testmultiplegenomes.RAST.CDS.906 or (Vibrio_splendidus_S51_bc46__testmultiplegenomes.RAST.CDS.775 or Vibrio_splendidus_S51_bc46__testmultiplegenomes.RAST.CDS.2160 or Vibrio_splendidus_S51_bc46__testmultiplegenomes.RAST.CDS.776).
Subsystem: 9-decynoate biosynthesis

- L-alanine-D-glutamate <-> L-alanine-L-glutamate in the cytosol. RXN0 5228c (EC 5.1.1.-, 5.1.1.20), encoded by Vibrio_splendidus_S51_bc46__testmultiplegenomes.RAST.CDS.4514.
Subsystem: muropeptide degradation

- L-Ascorbate [extracellular space] + Phosphoenolpyruvate [cytosol] <-> Pyruvate [cytosol] + L-ascorbate-6-phosphate [cytosol]. RXN0 2461cp, encoded by Vibrio_splendidus_S51_bc46__testmultiplegenomes.RAST.CDS.4044 or Vibrio_splendidus_S51_bc46__testmultiplegenomes.RAST.CDS.4044 or Vibrio_splendidus_S51_bc46__testmultiplegenomes.RAST.CDS.4043.
Subsystem: L-ascorbate degradation I (bacterial, anaerobic)

- ADP [cytosol] + Phosphate [cytosol] + 4 H+ [extracellular space] <-> ATP [cytosol] + H2O [cytosol] + 3 H+ [cytosol]. F1 ATPase (EC 3.6.3.14, 7.1.2.2), encoded by (Vibrio_splendidus_S51_bc46__testmultiplegenomes.RAST.CDS.3611 or Vibrio_splendidus_S51_bc46__testmultiplegenomes.RAST.CDS.3157) or (Vibrio_splendidus_S51_bc46__testmultiplegenomes.RAST.CDS.3610 or Vibrio_splendidus_S51_bc46__testmultiplegenomes.RAST.CDS.3158) or ((Vibrio_splendidus_S51_bc46__testmultiplegenomes.RAST.CDS.3152 or Vibrio_splendidus_S51_bc46__testmultiplegenomes.RAST.CDS.3616) and (Vibrio_splendidus_S51_bc46__testmultiplegenomes.RAST.CDS.3613 or Vibrio_splendidus_S51_bc46__testmultiplegenomes.RAST.CDS.3155) and (Vibrio_splendidus_S51_bc46__testmultiplegenomes.RAST.CDS.3614 or Vibrio_splendidus_S51_bc46__testmultiplegenomes.RAST.CDS.3154) and Vibrio_splendidus_S51_bc46__testmultiplegenomes.RAST.CDS.3160 and (Vibrio_splendidus_S51_bc46__testmultiplegenomes.RAST.CDS.3615 or Vibrio_splendidus_S51_bc46__testmultiplegenomes.RAST.CDS.3153) and (Vibrio_splendidus_S51_bc46__testmultiplegenomes.RAST.CDS.3156 or Vibrio_splendidus_S51_bc46__testmultiplegenomes.RAST.CDS.3612)) or (Vibrio_splendidus_S51_bc46__testmultiplegenomes.RAST.CDS.3609 or Vibrio_splendidus_S51_bc46__testmultiplegenomes.RAST.CDS.3159).
Subsystem: ATP biosynthesis

- dhor_S + Ubiquinone-8 -> Orotate + Ubiquinol-8 in the cytosol. S dihydroorotate quinone oxidoreductase (EC 1.3.3.1, 1.3.5.2), encoded by Vibrio_splendidus_S51_bc46__testmultiplegenomes.RAST.CDS.1696.
Subsystem: superpathway of histidine, purine, and pyrimidine biosynthesis

- H2O + Dodecanoyl-CoA (n-C12:0CoA) -> H+ + CoA + Dodecanoate (n-C12:0) in the cytosol. lauroyl CoA hydrolase (EC 3.1.2.2), encoded by Vibrio_splendidus_S51_bc46__testmultiplegenomes.RAST.CDS.915.
Subsystem: sporopollenin precursors biosynthesis

- H2O + Stearoyl-CoA (n-C18:0CoA) -> H+ + CoA + Octadecanoate (n-C18:0) in the cytosol. Stearoyl CoA hydrolase (EC 3.1.2.2), encoded by Vibrio_splendidus_S51_bc46__testmultiplegenomes.RAST.CDS.915.
Subsystem: Biosynthesis of unsaturated fatty acids

- Glycerol 3-phosphate + Ubiquinone-8 -> Dihydroxyacetone phosphate + Ubiquinol-8 in the cytosol. sn glycerol 3 phosphate ubiquinone 8 oxidoreductase (EC 1.1.5.3, 1.1.99.5), encoded by Vibrio_splendidus_S51_bc46__testmultiplegenomes.RAST.CDS.4068.
- Glycerol 3-phosphate + 2-Demethylmenaquinone 8 -> Dihydroxyacetone phosphate + 2-Demethylmenaquinol 8 in the cytosol. anaerobic glycerol 3 phosphate dehydrogenase (EC 1.1.5.3, 1.1.99.5), encoded by Vibrio_splendidus_S51_bc46__testmultiplegenomes.RAST.CDS.4068.
Subsystem: glycerol-3-phosphate to cytochrome bo oxidase electron transfer

- 3 H+ + ADP-L-glycero-D-manno-heptose + KDO(2)-lipid (A) <-> ADP + Heptosyl-kdo2-lipidA in the cytosol. RXN0 5118c (EC 2.4.-.-), encoded by Vibrio_splendidus_S51_bc46__testmultiplegenomes.RAST.CDS.179.
- ADP-L-glycero-D-manno-heptose + Heptosyl-kdo2-lipidA <-> ADP + Heptosyl-heptosyl-kdo2-lipidA in the cytosol. RXN0 5061c (EC 2.-.-.-), encoded by Vibrio_splendidus_S51_bc46__testmultiplegenomes.RAST.CDS.190.
Subsystem: Lipid A-core biosynthesis (E. coli K-12)

- D-Lactate + Ubiquinone-8 -> Pyruvate + Ubiquinol-8 in the cytosol. DLACTDEHYDROGFAD RXNcmetaexpCPD 9956 (EC 1.1.-.-, 1.1.2.4, 1.1.5.-), encoded by Vibrio_splendidus_S51_bc46__testmultiplegenomes.RAST.CDS.4017.
Subsystem: superpathway of methylglyoxal degradation

- H+ + NADH + Ubiquinone-8 -> NAD+ + Ubiquinol-8 in the cytosol. dihydronicotinamide adenine dinucleotide coenzyme Q reductase (EC 1.6.5.2, 1.6.5.3, 1.6.5.9), encoded by (Vibrio_splendidus_S51_bc46__testmultiplegenomes.RAST.CDS.991 or Vibrio_splendidus_S51_bc46__testmultiplegenomes.RAST.CDS.1046) or Vibrio_splendidus_S51_bc46__testmultiplegenomes.RAST.CDS.2666 or Vibrio_splendidus_S51_bc46__testmultiplegenomes.RAST.CDS.3920 or Vibrio_splendidus_S51_bc46__testmultiplegenomes.RAST.CDS.3246.
- Succinate + Ubiquinone-8 -> Fumarate + Ubiquinol-8 in the cytosol. fumarate reductase complex ie FRD involved in anaerobic respiration repressed in aerobic respiration (EC 1.3.5.1, 1.3.99.1), encoded by Vibrio_splendidus_S51_bc46__testmultiplegenomes.RAST.CDS.277 or (Vibrio_splendidus_S51_bc46__testmultiplegenomes.RAST.CDS.274 and Vibrio_splendidus_S51_bc46__testmultiplegenomes.RAST.CDS.2320 and Vibrio_splendidus_S51_bc46__testmultiplegenomes.RAST.CDS.2319 and Vibrio_splendidus_S51_bc46__testmultiplegenomes.RAST.CDS.275) or Vibrio_splendidus_S51_bc46__testmultiplegenomes.RAST.CDS.2317 or Vibrio_splendidus_S51_bc46__testmultiplegenomes.RAST.CDS.2318 or Vibrio_splendidus_S51_bc46__testmultiplegenomes.RAST.CDS.276.
Subsystem: aerobic respiration I (cytochrome c)

- ATP [cytosol] + H2O [cytosol] + Tungstate [extracellular space] -> H+ [cytosol] + ADP [cytosol] + Phosphate [cytosol] + Tungstate [cytosol]. tungstate transport via ABC system periplasm (EC 7.3.2.g), encoded by Vibrio_splendidus_S51_bc46__testmultiplegenomes.RAST.CDS.1637 or Vibrio_splendidus_S51_bc46__testmultiplegenomes.RAST.CDS.1638 or Vibrio_splendidus_S51_bc46__testmultiplegenomes.RAST.CDS.1639.
Subsystem: bis(tungstenpterin) cofactor biosynthesis

- Glycerol 3-phosphate + Stearoyl-CoA (n-C18:0CoA) -> CoA + 1-octadecanoyl-sn-glycerol 3-phosphate in the cytosol. acyl CoA sn glycerol 3 phosphate 1 O acyltransferase (EC 2.3.1.15), encoded by Vibrio_splendidus_S51_bc46__testmultiplegenomes.RAST.CDS.3038.
Subsystem: superpathway of phospholipid biosynthesis I (bacteria)

- NAD+ + 6-Phospho-D-gluconate -> CO2 + NADH + D-Ribulose 5-phosphate in the cytosol. RXN 3341c (EC 1.1.1.343, 1.1.1.44), encoded by Vibrio_splendidus_S51_bc46__testmultiplegenomes.RAST.CDS.3766 or Vibrio_splendidus_S51_bc46__testmultiplegenomes.RAST.CDS.1772.
Subsystem: heterolactic fermentation

- H2O + H+ + 5-Methylthioadenosine -> Ammonium + 5'-Deoxy-5'-methylthioinosine in the cytosol. S methyl 5 thioadenosine amidohydrolase (EC 3.5.4.31), encoded by Vibrio_splendidus_S51_bc46__testmultiplegenomes.RAST.CDS.4402 or Vibrio_splendidus_S51_bc46__testmultiplegenomes.RAST.CDS.297.
Subsystem: S-methyl-5'-thioadenosine degradation III

- H2O + H+ + (4-amino-2-methylpyrimidin-5-yl)methanaminium <-> Ammonium + 4-Amino-5-hydroxymethyl-2-methylpyrimidine in the cytosol. 4 amino 5 aminomethyl 2 methylpyrimidine aminohydrolase (EC 3.5.99.2), encoded by Vibrio_splendidus_S51_bc46__testmultiplegenomes.RAST.CDS.4739.
Subsystem: base-degraded thiamine salvage

- 2 H+ + 2-Methyl-4-amino-5-hydroxymethylpyrimidine diphosphate + 2-[(2R,5Z)-2-Carboxy-4-methylthiazol-5(2H)-ylidene]ethyl phosphate -> Diphosphate + CO2 + Thiamin monophosphate in the cytosol. thiamin phosphate synthase (EC 2.5.1.3), encoded by Vibrio_splendidus_S51_bc46__testmultiplegenomes.RAST.CDS.4742 or Vibrio_splendidus_S51_bc46__testmultiplegenomes.RAST.CDS.3112.
Subsystem: thiamine diphosphate biosynthesis I (E. coli)

- Octanoyl-ACP (n-C8:0ACP) + Gcv-H <-> H+ + ACP + N(6)-octanoyl-L-lysine residue in the cytosol. octanoyl GcvH transferase (EC 2.3.1.181), encoded by Vibrio_splendidus_S51_bc46__testmultiplegenomes.RAST.CDS.717.
Subsystem: lipoate biosynthesis and incorporation III (Bacillus)

- Hydrogen peroxide + 6-Amino-2-oxohexanoate -> H2O + CO2 + 5-Aminopentanoate in the cytosol. RXN 8243c, encoded by unknown gene.
Subsystem: L-lysine degradation VII

- GTP + Mo-molybdopterin <-> Diphosphate + MGD in the cytosol. MobA (EC 2.7.7.77), encoded by Vibrio_splendidus_S51_bc46__testmultiplegenomes.RAST.CDS.1636.
Subsystem: guanylyl molybdenum cofactor biosynthesis

- Phosphate + Maltotetraose -> D-Glucose 1-phosphate + Maltotriose in the cytosol. maltodextrin phosphorylase (EC 2.4.1.1), encoded by Vibrio_splendidus_S51_bc46__testmultiplegenomes.RAST.CDS.3979.
Subsystem: glycogen degradation I

- 2 H2O + H+ + 2-[(2R,5Z)-2-Carboxy-4-methylthiazol-5(2H)-ylidene]ethyl phosphate + C-terminal Gly-Gly residue -> 1-deoxy-D-xylulose 5-phosphate + imogly + C-terminal Gly-NH-CH(2)-C(O)SH residue in the cytosol. thiazole synthase (EC 2.8.1.10), encoded by Vibrio_splendidus_S51_bc46__testmultiplegenomes.RAST.CDS.3109.
Subsystem: thiazole biosynthesis II (aerobic bacteria)

- UDP-2-acetamido-2,6-dideoxy-beta-L-talose <-> UDP-2-acetamido-2,6-dideoxy-L-galactose(2-) in the cytosol. UDP 2 acetamido 2 6 dideoxy beta L talose 2 epimerase (EC 5.1.3.28), encoded by Vibrio_splendidus_S51_bc46__testmultiplegenomes.RAST.CDS.223.
Subsystem: UDP-N-acetyl-beta-L-fucosamine biosynthesis

- L-Lysine + 8-Amino-7-oxononanoate <-> 7,8-Diaminononanoate + L 2 Aminoadipate 6 semialdehyde in the cytosol. L lysine 8 amino 7 oxononanoate aminotransferase (EC 2.6.1.105), encoded by Vibrio_splendidus_S51_bc46__testmultiplegenomes.RAST.CDS.1078.
Subsystem: biotin biosynthesis II

- H+ + Mo-molybdopterin + M02488 <-> H2O + bis(molybdenum cofactor) in the cytosol. R_rxn41683, encoded by Vibrio_splendidus_S51_bc46__testmultiplegenomes.RAST.CDS.1636.
- 2 GTP + bis(molybdenum cofactor) <-> 2 Diphosphate + bis(guanylyl molybdopterin) cofactor in the cytosol. R_rxn44539 (EC 2.7.7.77), encoded by Vibrio_splendidus_S51_bc46__testmultiplegenomes.RAST.CDS.1636.
Subsystem: bis(guanylyl molybdenum cofactor) biosynthesis

- NADPH + S-Adenosyl-L-methionine + L-Tyrosine <-> NADP+ + L-Methionine + 5'-Deoxyadenosine + imogly + P-Cresol in the cytosol. R_rxn42709 (EC 4.1.99.19), encoded by Vibrio_splendidus_S51_bc46__testmultiplegenomes.RAST.CDS.3108.
Subsystem: thiazole biosynthesis I (facultative anaerobic bacteria)

- H2O + 1-hydroxy-2-methyl-2-(E)-butenyl 4-diphosphate + Oxidized-flavodoxins <-> 2 H+ + 2-C-methyl-D-erythritol 2,4-cyclodiphosphate + Reduced-flavodoxins in the cytosol. R_rxn43581 (EC 1.17.7.3), encoded by Vibrio_splendidus_S51_bc46__testmultiplegenomes.RAST.CDS.609.
Subsystem: methylerythritol phosphate pathway I

- H2O + 2 Oxidized ferredoxin + Formyl-methanofurans <-> H+ + CO2 + 2 Reduced ferredoxin + Methanofurans in the cytosol. R_rxn46184 (EC 1.2.7.12), encoded by Vibrio_splendidus_S51_bc46__testmultiplegenomes.RAST.CDS.3953 or Vibrio_splendidus_S51_bc46__testmultiplegenomes.RAST.CDS.580.
Subsystem: methanogenesis from H2 and CO2

- Reduced FMN + DMAP <-> Phosphate + 3,3,4,5-tetramethyl-7-[(2S,3S,4R)-2,3,4-trihydroxy-5-(phosphonatooxy)pentyl]-2,3-dihydro-1H,7H-naphtho[1,8-fg]pteridine-9,11(8H,10H)-dione in the cytosol. R_rxn46694 (EC 2.5.1.129), encoded by Vibrio_splendidus_S51_bc46__testmultiplegenomes.RAST.CDS.2815 or Vibrio_splendidus_S51_bc46__testmultiplegenomes.RAST.CDS.2816.
Subsystem: prenylated FMNH2 biosynthesis